Organism: Affinirhizobium straminoryzae. Proteins placed by automatic annotation (unreviewed entries).

Sub-pathway: L-leucine from 3-methyl-2-oxobutanoate
Step 1 of 4: 2-isopropylmalate synthase (EC 2.3.3.13). Genes: leuA (FNA46_07510, A0A549TDI9)
  3-methyl-2-oxobutanoate + acetyl-CoA + H2O = (2S)-2-isopropylmalate + CoA + H(+) [RHEA:21524]
Step 2 of 4: 3-isopropylmalate dehydratase (EC 4.2.1.33). Genes: leuD (FNA46_22855, A0A549SV71), leuD (FNA46_17845, A0A549T3H9), leuC (FNA46_17850, A0A549T3J5), leuC (FNA46_16130, A0A549T567)
  (2R,3S)-3-isopropylmalate = (2S)-2-isopropylmalate [RHEA:32287]
Step 3 of 4: 3-isopropylmalate dehydrogenase (EC 1.1.1.85). Genes: leuB (FNA46_22860, A0A549SV97)
  (2R,3S)-3-isopropylmalate + NAD(+) = 4-methyl-2-oxopentanoate + CO2 + NADH [RHEA:32271]

Pathway: L-leucine biosynthesis (amino-acid biosynthesis) in Affinirhizobium straminoryzae.
